germacrene biosynthesis

Organism: Oryza nivara
Source: OnivaraCyc enzyme list, placed on PMN pathways by enzyme name (computationally predicted pathway/genome database)

Identifier: PWY-5733
Synonyms: germacrene pathway
Pathway class: Sesquiterpenoid Biosynthesis
Linked pathways: germacrene A -> costunolide biosynthesis I; (2E,6E)-farnesyl diphosphate -> trans, trans-farnesyl diphosphate biosynthesis
Expected taxonomic range: Magnoliopsida
Expected taxonomic range: Magnoliopsida
References: PMID 14756770, 16839518, 9701594, 12127586, 9482865, 12031443

Summary (from the reference record of this pathway):
Germacrenes are the bitter sesquiterpene olefins produced by a number of plants as compounds that possess antifeedant, antimicrobial and insecticidal properties and they are also insect pheromones. There are 4 known types of germacrenes, germacrene A, (E,E)-germacrene B, germacrene C, (-)-germacrene D, which are unstable due to their susceptibility to proton-induced cyclization towards α-selinen and β-selinene [PMID 9701594]. Most of these compounds can exist as enantiomers. germacrene A is postulated to be an intermediate bound to sesquiterpene cyclase in biosynthesis of patchoulol, aristolochene, capsidiol and vetispiradiene. (-)-germacrene D role in insect response studies shows that, the insect neurons targetting this compound, is highly selective for it amongst a host of similar compounds and conveys the significance of compounds as biological signals to the insects. Germacrene synthases, the specific sesquiterpene synthase that cyclizes (2E,6E)-farnesyl diphosphate into germacrenes have been isolated from a number of plants including, Solidago canadensis [PMID 12127586], Solanum lycopersicum [PMID 9482865], Lactuca sativa [PMID 12031443] and others. The enantiomeric-specific synthases produce different enantiomeric products [PMID 16839518]. The biosynthesis of these compounds involves stereoselective oxidizing enzymes that might be useful as catalysts in organic syntheses [PMID 9701594]. Active site modification and mutagenesis studies show that subtle changes in the active site residues are necessary for carrying out the synthesis of enantiomeric germacrenes [PMID 12127586].

Reaction steps:
1. (2E,6E)-farnesyl diphosphate => (E,E)-germacrene B + diphosphate (EC 4.2.3.71; RXN-8553)
   enzyme: germacrene B synthase, encoded by ONIVA04G06590, ONIVA04G06620, ONIVA04G06640, ONIVA04G00430, ONIVA03G19070
2. (2E,6E)-farnesyl diphosphate => germacrene C + diphosphate (EC 4.2.3.60; RXN-8561)
   no enzyme is linked to this step in the database
3. (2E,6E)-farnesyl diphosphate => (-)-germacrene D + diphosphate (EC 4.2.3.75; RXN-8562)
   enzyme: (+)-germacrene D synthase, encoded by ONIVA04G06590, ONIVA04G06620, ONIVA04G06640, ONIVA03G19070
4. (2E,6E)-farnesyl diphosphate => (+)-germacrene D + diphosphate (EC 4.2.3.77; RXN-8939)
   enzyme: (+)-germacrene D synthase, encoded by ONIVA04G06590, ONIVA04G06620, ONIVA04G06640, ONIVA03G19070
5. (2E,6E)-farnesyl diphosphate => (+)-(R)-germacrene-A + diphosphate (EC 4.2.3.23; RXN-11527)
   no enzyme is linked to this step in the database

Genes (5): ONIVA04G06590, ONIVA04G06620, ONIVA04G06640, ONIVA04G00430, ONIVA03G19070
